L-alanine degradation via transaminase pathway in Cuscuta campestris

Class: Amino-acid degradation. Proteins placed by automatic annotation (unreviewed entries).

Sub-pathway: pyruvate from L-alanine
Step 1 of 1: glycine transaminase (EC 2.6.1.4); alanine--glyoxylate transaminase (EC 2.6.1.44). Genes: CCAM_LOCUS17743 (A0A484LI51), CCAM_LOCUS31737 (A0A484MLX2)
  glycine + 2-oxoglutarate = glyoxylate + L-glutamate [RHEA:14089]
  glyoxylate + L-alanine = glycine + pyruvate [RHEA:24248]

Not placed at a step:
Other members. Genes: CCAM_LOCUS25516 (A0A484M4H6), CCAM_LOCUS25514 (A0A484M6Q5), CCAM_LOCUS40435 (A0A484NCM5), CCAM_LOCUS40433 (A0A484NDP8)
